MapMan bin: Protein homeostasis > proteolysis > serine-type peptidase activities > S8-class protease (subtilisin) families > protease (SBT2)
Species: Calamus simplicifolius
Database: MapMan bin assignment (PLAZA 5.0)
Identifier: 19.4.2.1.2
Parent bin: Protein homeostasis > proteolysis > serine-type peptidase activities > S8-class protease (subtilisin) families

Genes assigned to this bin (5):
CALSI_Maker00006503, CALSI_Maker00006505, CALSI_Maker00015201, CALSI_Maker00020129, CALSI_Maker00020303
